Protein lipoylation via endogenous pathway in Alteraurantiacibacter aquimixticola

Class: Protein modification. Proteins placed by automatic annotation (unreviewed entries).

Sub-pathway: protein N(6)-(lipoyl)lysine from octanoyl-[acyl-carrier-protein]
Step 1 of 2: lipoyl(octanoyl) transferase (EC 2.3.1.181). Genes: lipB (E5222_01600, A0A4T3F6A8)
  octanoyl-[ACP] + L-lysyl-[protein] = N(6)-octanoyl-L-lysyl-[protein] + holo-[ACP] + H(+) [RHEA:17665]
Step 2 of 2: lipoyl synthase (EC 2.8.1.8). Genes: lipA (E5222_06975, A0A4T3F0J1)
  [[Fe-S] cluster scaffold protein carrying a second [4Fe-4S](2+) cluster] + N(6)-octanoyl-L-lysyl-[protein] + 2 oxidized [2Fe-2S]-[ferredoxin] + 2 S-adenosyl-L-methionine + 4 H(+) = [[Fe-S] cluster scaffold protein] + N(6)-[(R)-dihydrolipoyl]-L-lysyl-[protein] + 4 Fe(3+) + 2 hydrogen sulfide + 2 5'-deoxyadenosine + 2 L-methionine + 2 reduced [2Fe-2S]-[ferredoxin] [RHEA:16585]
